Photobacterium_phosphoreum_MAG_03_testmultiplegenomes (TheMEMOLab/SalmonMicrobialGenomeAtlas_SMGA): Biotin metabolism
Organism: Photobacterium phosphoreum
7 reactions and 10 genes.

reaction | equation | compartment | EC | gene rule | PMID
8-amino-7-oxononanoate synthase | L-alanine + H+ + Pimeloyl-CoA <=> 8-Amino-7-oxononanoate + CO2 + CoA | cytosol | 2.3.1.47 | Photobacterium_phosphoreum_MAG_03__testmultiplegenomes.RAST.CDS.3675 | -
adenosylmethionine-8-amino-7-oxononanoate transaminase | 8-Amino-7-oxononanoate + S-Adenosyl-L-methionine <=> S-Adenosyl-4-methylthio-2-oxobutanoate + 7,8-Diaminononanoate | cytosol | 2.6.1.62 | Photobacterium_phosphoreum_MAG_03__testmultiplegenomes.RAST.CDS.3673 | -
dethiobiotin synthase | ATP + CO2 + 7,8-Diaminononanoate => ADP + Dethiobiotin + 3 H+ + phosphate | cytosol | 6.3.3.3 | Photobacterium_phosphoreum_MAG_03__testmultiplegenomes.RAST.CDS.3677 | -
biotin-[acetyl-CoA-carboxylase] ligase, irreversible | Biotinyl-5-AMP + Diphosphate => ATP + Biotin + H+ | cytosol | - | Photobacterium_phosphoreum_MAG_03__testmultiplegenomes.RAST.CDS.966 or Photobacterium_phosphoreum_MAG_03__testmultiplegenomes.RAST.CDS.697 | -
Biotin sulfoxide reductase | d-biotin d-sulfoxide + H+ + NADPH => Biotin + H2O + NADP+ | cytosol | 1.-.-.- | Photobacterium_phosphoreum_MAG_03__testmultiplegenomes.RAST.CDS.997 or Photobacterium_phosphoreum_MAG_03__testmultiplegenomes.RAST.CDS.333 or Photobacterium_phosphoreum_MAG_03__testmultiplegenomes.RAST.CDS.2038 | -
Holocarboxylase Synthestase (Biotin Protein Ligase) | Apocarboxylase (Lys residue) + Biotinyl-5-AMP => AMP + Holocarboxylase (biotin covalent bound to Lys residue of apoC) + H+ | cytosol | - | Photobacterium_phosphoreum_MAG_03__testmultiplegenomes.RAST.CDS.966 or Photobacterium_phosphoreum_MAG_03__testmultiplegenomes.RAST.CDS.697 | -
biotin-carboxyl-carrier-protein:carbon-dioxide ligase (ADP-forming) | Holocarboxylase (biotin covalent bound to Lys residue of apoC) + ATP + Bicarbonate => ADP + Carboxybiotin-carboxyl-carrier protein + H+ + phosphate | cytosol | - | (Photobacterium_phosphoreum_MAG_03__testmultiplegenomes.RAST.CDS.697 or Photobacterium_phosphoreum_MAG_03__testmultiplegenomes.RAST.CDS.966) and Photobacterium_phosphoreum_MAG_03__testmultiplegenomes.RAST.CDS.1828 and Photobacterium_phosphoreum_MAG_03__testmultiplegenomes.RAST.CDS.1827 | -

Genes: Photobacterium_phosphoreum_MAG_03__testmultiplegenomes.RAST.CDS.3673, Photobacterium_phosphoreum_MAG_03__testmultiplegenomes.RAST.CDS.3675, Photobacterium_phosphoreum_MAG_03__testmultiplegenomes.RAST.CDS.966, Photobacterium_phosphoreum_MAG_03__testmultiplegenomes.RAST.CDS.697, Photobacterium_phosphoreum_MAG_03__testmultiplegenomes.RAST.CDS.997, Photobacterium_phosphoreum_MAG_03__testmultiplegenomes.RAST.CDS.333, Photobacterium_phosphoreum_MAG_03__testmultiplegenomes.RAST.CDS.2038, Photobacterium_phosphoreum_MAG_03__testmultiplegenomes.RAST.CDS.1828, Photobacterium_phosphoreum_MAG_03__testmultiplegenomes.RAST.CDS.1827, Photobacterium_phosphoreum_MAG_03__testmultiplegenomes.RAST.CDS.3677